A KEGG organism pathway
Organism: Cutibacterium acnes TypeIA2 P.acn31 (Prokaryotes > Bacteria > Actinomycetota > Cutibacterium)
Projected from a reference pathway through KEGG orthologs, so not all of it need apply to this organism.

## Reaction sequence 1 (genes listed for only part of it)
1) Ascorbate => L-Ascorbate 6-phosphate. Protein N(pi)-phospho-L-histidine + Ascorbate <=> Protein histidine + L-Ascorbate 6-phosphate (R07671, EC 2.7.1.194). Catalysed by ascorbate PTS system EIIA or EIIAB component: TIA2EST36_02180; ascorbate PTS system EIIC component: ulaA (TIA2EST36_02175).
2) L-Ascorbate 6-phosphate => 3-Dehydro-L-gulonate 6-phosphate. Reaction R07677. No gene is listed for this step.
3) 3-Dehydro-L-gulonate 6-phosphate => L-Xylulose 5-phosphate. 3-Dehydro-L-gulonate 6-phosphate + H+ <=> L-Xylulose 5-phosphate + CO2 (R07125, EC 4.1.1.85). Catalysed by 3-dehydro-L-gulonate-6-phosphate decarboxylase: ulaD (TIA2EST36_04355).
4) L-Xylulose 5-phosphate => L-Ribulose 5-phosphate. L-Ribulose 5-phosphate <=> L-Xylulose 5-phosphate (R03244, EC 5.1.3.22). Catalysed by L-ribulose-5-phosphate 3-epimerase: TIA2EST36_04360.
5) L-Ribulose 5-phosphate <=> D-Xylulose 5-phosphate (R05850, EC 5.1.3.4). Catalysed by L-ribulose-5-phosphate 4-epimerase: TIA2EST36_04365, TIA2EST36_11375.

## Further reactions
  UDP-glucose => UDP-glucuronate. UDP-glucose + H2O + 2 NAD+ <=> UDP-glucuronate + 2 NADH + 2 H+ (R00286, EC 1.1.1.22). Catalysed by UDPglucose 6-dehydrogenase: TIA2EST36_02950.
  beta-D-Glucuronoside => D-Glucuronate. H2O + beta-D-Glucuronoside <=> D-Glucuronate + Alcohol (R01478, EC 3.2.1.31). Catalysed by beta-glucuronidase: TIA2EST36_11415.

## Compounds on the reference map, across all species
Pyruvate; 2-Oxoglutarate; UDP-glucose; Ascorbate; GDP-mannose; myo-Inositol; UDP-glucuronate; D-Glucuronate; D-Xylulose 5-phosphate; L-Arabinose; D-Galacturonate; 2,5-Dioxopentanoate; L-Arabinonate; 3-Dehydro-L-gulonate; 5-Dehydro-4-deoxy-D-glucarate; 2-Dehydro-3-deoxy-L-arabinonate; L-Gulonate; D-Glucarate; D-Galactarate; L-Gulono-1,4-lactone; Monodehydroascorbate; L-Ribulose 5-phosphate; L-Arabinono-1,4-lactone; L-Galactono-1,4-lactone; 2-Hydroxy-3-oxopropanoate; Threonate; L-Galactose; GDP-L-galactose; D-Glucuronolactone; 3-Dehydro-L-threonate; L-xylo-Hexulonolactone; L-Xylulose 5-phosphate; 2-Dehydro-3-deoxy-D-glucarate; (4R,5S)-4,5,6-Trihydroxy-2,3-dioxohexanoate; D-Glucuronate 1-phosphate; L-Xylonate; L-Lyxonate; Dehydroascorbate; 3-Dehydro-L-gulonate 6-phosphate; L-Gulose; L-Gulose 1-phosphate; GDP-L-gulose; beta-L-Galactose 1-phosphate; L-Galactonate; L-Ascorbate 6-phosphate; D-Galactaro-1,5-lactone; D-Galactaro-1,4-lactone

The pathway described above: Ascorbate and aldarate metabolism - Cutibacterium acnes TypeIA2 P.acn31
KEGG pathway pax00053
Class: Metabolism > Carbohydrate metabolism
